# Terpenoid backbone biosynthesis - Clavibacter zhangzhiyongii
KEGG pathway czh00900
Organism: Clavibacter zhangzhiyongii (Prokaryotes > Bacteria > Actinomycetota > Clavibacter)
The steps and any description are KEGG's general ones. This genome's genes are matched to them by orthology.
Class: Metabolism > Metabolism of terpenoids and polyketides

C5 isoprenoid biosynthesis, non-mevalonate pathway (module M00096, complete in this genome):
Step 1: D-Glyceraldehyde 3-phosphate + Pyruvate <=> 1-Deoxy-D-xylulose 5-phosphate. Pyruvate + D-Glyceraldehyde 3-phosphate <=> 1-Deoxy-D-xylulose 5-phosphate + CO2 (R05636, EC 2.2.1.7). Catalysed by 1-deoxy-D-xylulose-5-phosphate synthase: H9X71_08060.
Step 2: 1-Deoxy-D-xylulose 5-phosphate => 2-C-Methyl-D-erythritol 4-phosphate. 2-C-Methyl-D-erythritol 4-phosphate + NADP+ <=> 1-Deoxy-D-xylulose 5-phosphate + NADPH + H+ (R05688, EC 1.1.1.267). Catalysed by 1-deoxy-D-xylulose-5-phosphate reductoisomerase: H9X71_10945.
Step 3: 2-C-Methyl-D-erythritol 4-phosphate => 4-(Cytidine 5'-diphospho)-2-C-methyl-D-erythritol. 2-C-Methyl-D-erythritol 4-phosphate + CTP <=> 4-(Cytidine 5'-diphospho)-2-C-methyl-D-erythritol + Diphosphate (R05633, EC 2.7.7.60). Catalysed by 2-C-methyl-D-erythritol 4-phosphate cytidylyltransferase / 2-C-methyl-D-erythritol 2,4-cyclodiphosphate synthase: H9X71_12385.
Step 4: 4-(Cytidine 5'-diphospho)-2-C-methyl-D-erythritol => 2-Phospho-4-(cytidine 5'-diphospho)-2-C-methyl-D-erythritol. 4-(Cytidine 5'-diphospho)-2-C-methyl-D-erythritol + ATP <=> 2-Phospho-4-(cytidine 5'-diphospho)-2-C-methyl-D-erythritol + ADP (R05634, EC 2.7.1.148). Catalysed by 4-diphosphocytidyl-2-C-methyl-D-erythritol kinase: H9X71_11820.
Step 5: 2-Phospho-4-(cytidine 5'-diphospho)-2-C-methyl-D-erythritol => 2-C-Methyl-D-erythritol 2,4-cyclodiphosphate. 2-Phospho-4-(cytidine 5'-diphospho)-2-C-methyl-D-erythritol <=> 2-C-Methyl-D-erythritol 2,4-cyclodiphosphate + CMP (R05637, EC 4.6.1.12). Catalysed by 2-C-methyl-D-erythritol 4-phosphate cytidylyltransferase / 2-C-methyl-D-erythritol 2,4-cyclodiphosphate synthase: H9X71_12385.
Step 6: 2-C-Methyl-D-erythritol 2,4-cyclodiphosphate => 1-Hydroxy-2-methyl-2-butenyl 4-diphosphate. 2-C-Methyl-D-erythritol 2,4-cyclodiphosphate + 2 Reduced ferredoxin <=> 1-Hydroxy-2-methyl-2-butenyl 4-diphosphate + H2O + 2 Oxidized ferredoxin (R08689, EC 1.17.7.1). Catalysed by (E)-4-hydroxy-3-methylbut-2-enyl-diphosphate synthase: ispG (H9X71_10925). Alternatively: 1-Hydroxy-2-methyl-2-butenyl 4-diphosphate + H2O + Oxidized flavodoxin <=> 2-C-Methyl-D-erythritol 2,4-cyclodiphosphate + Reduced flavodoxin (R10859, EC 1.17.7.3). Catalysed by (E)-4-hydroxy-3-methylbut-2-enyl-diphosphate synthase: ispG.
Step 7: 1-Hydroxy-2-methyl-2-butenyl 4-diphosphate => Isopentenyl diphosphate. 1-Hydroxy-2-methyl-2-butenyl 4-diphosphate + 2 Reduced ferredoxin + 2 H+ <=> Isopentenyl diphosphate + 2 Oxidized ferredoxin + H2O (R05884, EC 1.17.7.4). Catalysed by 4-hydroxy-3-methylbut-2-en-1-yl diphosphate reductase: H9X71_11245.
Step 8: Isopentenyl diphosphate <=> Dimethylallyl diphosphate (R01123, EC 5.3.3.2). Catalysed by isopentenyl-diphosphate Delta-isomerase: idi (H9X71_14305).

C10-C20 isoprenoid biosynthesis, bacteria (module M00364, complete in this genome):
Step 1: Dimethylallyl diphosphate + Isopentenyl diphosphate => Geranyl diphosphate. Dimethylallyl diphosphate + Isopentenyl diphosphate <=> Diphosphate + Geranyl diphosphate (R01658, EC 2.5.1.1). Catalysed by geranylgeranyl diphosphate synthase, type I: H9X71_09420; geranylgeranyl diphosphate synthase, type II: H9X71_14300.
Step 2: Geranyl diphosphate + Isopentenyl diphosphate => trans,trans-Farnesyl diphosphate. Geranyl diphosphate + Isopentenyl diphosphate <=> Diphosphate + trans,trans-Farnesyl diphosphate (R02003, EC 2.5.1.10). Catalysed by geranylgeranyl diphosphate synthase, type I: H9X71_09420; geranylgeranyl diphosphate synthase, type II: H9X71_14300.
Step 3: trans,trans-Farnesyl diphosphate + Isopentenyl diphosphate => Geranylgeranyl diphosphate. trans,trans-Farnesyl diphosphate + Isopentenyl diphosphate <=> Diphosphate + Geranylgeranyl diphosphate (R02061, EC 2.5.1.29). Catalysed by geranylgeranyl diphosphate synthase, type I: H9X71_09420; geranylgeranyl diphosphate synthase, type II: H9X71_14300.

Further reactions:
- Geranyl diphosphate + Isopentenyl diphosphate => 2-cis,6-trans-Farnesyl diphosphate. Geranyl diphosphate + Isopentenyl diphosphate <=> 2-cis,6-trans-Farnesyl diphosphate + Diphosphate (R08528, EC 2.5.1.68). Catalysed by short-chain Z-isoprenyl diphosphate synthase: H9X71_11280.
- 1-Hydroxy-2-methyl-2-butenyl 4-diphosphate => Dimethylallyl diphosphate. Dimethylallyl diphosphate + 2 Oxidized ferredoxin + H2O <=> 1-Hydroxy-2-methyl-2-butenyl 4-diphosphate + 2 Reduced ferredoxin + 2 H+ (R08210, EC 1.17.7.4). Catalysed by 4-hydroxy-3-methylbut-2-en-1-yl diphosphate reductase: H9X71_11245.
- trans,trans-Farnesyl diphosphate => di-trans,poly-cis-Undecaprenyl diphosphate. trans,trans-Farnesyl diphosphate + 8 Isopentenyl diphosphate <=> di-trans,poly-cis-Undecaprenyl diphosphate + 8 Diphosphate (R06447, EC 2.5.1.31). Catalysed by undecaprenyl diphosphate synthase: H9X71_07555.

Modules complete in this genome:
- C10-C20 isoprenoid biosynthesis, bacteria (M00364)
- C10-C20 isoprenoid biosynthesis, archaea (M00365)
- C5 isoprenoid biosynthesis, non-mevalonate pathway (M00096)
